EMBL GEMs Magnetospirillum moscoviense BB 1: Histidine metabolism
Organism: Magnetospirillum moscoviense BB 1
11 reactions and 15 genes.
The model file names no subsystems; reactions are grouped by the subsystem or pathway that their identifiers have in BiGG, VMH, KEGG or MetaCyc, so a group may be only a fragment of its pathway.

1. N-Formyl-L-glutamate amidohydrolase, EC 3.5.1.68
   H2O + N-Formyl-L-glutamate => Formate + L-Glutamate + 2 H+  (cytosol)
   Genes: WP_068504619.1

2. Histidinol-phosphate transaminase, EC 2.6.1.9
   L-Glutamate + 3-(Imidazol-4-yl)-2-oxopropyl phosphate => 2-Oxoglutarate + L-Histidinol phosphate  (cytosol)
   Genes: WP_068504770.1 or WP_082910728.1

3. Histidinol-phosphatase, EC 3.1.3.15
   H2O + L-Histidinol phosphate => L-Histidinol + Phosphate  (cytosol)
   Genes: WP_068498109.1

4. Histidinol dehydrogenase, EC 1.1.1.23
   H2O + L-Histidinol + 2 Nicotinamide adenine dinucleotide => 3 H+ + L-Histidine + 2 Nicotinamide adenine dinucleotide - reduced  (cytosol)
   Genes: WP_068502034.1

5. Phosphoribosylpyrophosphate synthetase, EC 2.7.6.1
   ATP + Alpha-D-Ribose 5-phosphate <=> AMP + H+ + 5-Phospho-alpha-D-ribose 1-diphosphate  (cytosol)
   Genes: WP_068498655.1

6. ATP phosphoribosyltransferase, EC 2.4.2.17
   ATP + 5-Phospho-alpha-D-ribose 1-diphosphate => Diphosphate + 1-(5-Phosphoribosyl)-ATP  (cytosol)
   Genes: WP_068502038.1

7. Phosphoribosyl-ATP pyrophosphatase, EC 3.6.1.31
   H2O + 1-(5-Phosphoribosyl)-ATP => H+ + Diphosphate + 1-(5-Phosphoribosyl)-AMP  (cytosol)
   Genes: WP_082910589.1

8. Phosphoribosyl-AMP cyclohydrolase, EC 3.5.4.19
   H2O + 1-(5-Phosphoribosyl)-AMP => 1-(5-Phosphoribosyl)-5-[(5-phosphoribosylamino)methylideneamino]imidazole-4-carboxamide  (cytosol)
   Genes: WP_068502661.1 or WP_082910589.1

9. 1-(5-phosphoribosyl)-5-[(5-phosphoribosylamino)methylideneamino)imidazole-4-carboxamide isomerase, EC 5.3.1.16
   1-(5-Phosphoribosyl)-5-[(5-phosphoribosylamino)methylideneamino]imidazole-4-carboxamide <=> 5-[(5-phospho-1-deoxyribulos-1-ylamino)methylideneamino]-1-(5-phosphoribosyl)imidazole-4-carboxamide  (cytosol)
   Genes: WP_068496526.1

10. Imidazole-glycerol-3-phosphate synthase, EC 4.1.3.-
   L-Glutamine + 5-[(5-phospho-1-deoxyribulos-1-ylamino)methylideneamino]-1-(5-phosphoribosyl)imidazole-4-carboxamide => 5-Amino-1-(5-Phospho-D-ribosyl)imidazole-4-carboxamide + D-erythro-1-(Imidazol-4-yl)glycerol 3-phosphate + L-Glutamate + H+  (cytosol)
   Genes: WP_068498175.1 or (WP_068496538.1 and WP_068498024.1) or (WP_068498024.1 and WP_068498025.1)

11. Imidazoleglycerol-phosphate dehydratase, EC 4.2.1.19
   D-erythro-1-(Imidazol-4-yl)glycerol 3-phosphate => H2O + 3-(Imidazol-4-yl)-2-oxopropyl phosphate  (cytosol)
   Genes: WP_068496530.1